EMBL GEMs Maritimibacter alkaliphilus HTCC2654: Membrane Metabolism
Organism: Maritimibacter alkaliphilus HTCC2654
10 reactions and 1 gene.
The model file names no subsystems; reactions are grouped by the subsystem or pathway that their identifiers have in BiGG, VMH, KEGG or MetaCyc, so a group may be only a fragment of its pathway.

1. FASm220
   3 H+ + (S)-Methylmalonyl-CoA + 2 NADPH + Arachidic acid → CO2 + CoA + H2O + 2 NADP+ + Methyl behenic acid  (cytosol)
   Genes: WP_008334163.1

2. FASm240
   3 H+ + (S)-Methylmalonyl-CoA + 2 NADPH + Methyl behenic acid → CO2 + CoA + H2O + 2 NADP+ + Dimethyl lignoceric acid  (cytosol)
   Genes: WP_008334163.1

3. FASm260
   3 H+ + (S)-Methylmalonyl-CoA + 2 NADPH + Dimethyl lignoceric acid → CO2 + CoA + H2O + 2 NADP+ + Tri-methyl hexacosanoate  (cytosol)
   Genes: WP_008334163.1

4. FASm280
   3 H+ + (S)-Methylmalonyl-CoA + 2 NADPH + Tri-methyl hexacosanoate → CO2 + CoA + H2O + 2 NADP+ + Tetra-methyl octacosanoate  (cytosol)
   Genes: WP_008334163.1

5. PDIMAS
   2 H+ + 2 Tetra-methyl octacosanoate + Phthiocerol A → 2 H2O + Phthiocerol dimycocerosate A (Mtb)  (cytosol)

6. GGLUCT2
   5 L Glutamyl L alanine → L-Alanine + 5-Oxoproline  (cytosol)

7. PREPTHS
   14 H+ + 2 Malonyl-CoA + 2 (S)-Methylmalonyl-CoA + 10 NADPH + Eicosanoyl-ACP (n-C20:0) → 2 CO2 + 4 CoA + 5 H2O + 10 NADP+ + Phthiocerol precursor bound ACP  (cytosol)

8. PREPHACPH
   H2O + Phthiocerol precursor bound ACP → Acyl carrier protein + H+ + Phthiocerol precursor  (cytosol)

9. PHTHDLS
   H+ + Phthiocerol precursor → CO2 + Phthiodolone  (cytosol)

10. PHTHS
   S-Adenosyl-L-methionine + NADPH + Phthiodolone → S-Adenosyl-L-homocysteine + NADP+ + Phthiocerol A  (cytosol)